# Tp2g12030 targets

Organism: Thellungiella parvula
Source: PlantRegMap
Method: promoter scan with the factor's binding motif, no further support

Genes with the motif in their promoter (568):
Tp1g01410, Tp1g01440, Tp1g02270, Tp1g02430, Tp1g02440, Tp1g02550, Tp1g02760, Tp1g03120, Tp1g04090, Tp1g04130, Tp1g04260, Tp1g04630, Tp1g05490, Tp1g05530, Tp1g05720, Tp1g06110, Tp1g06280, Tp1g06340, Tp1g06520, Tp1g06980, Tp1g07190, Tp1g08000, Tp1g08160, Tp1g08270, Tp1g08660,
Tp1g09520, Tp1g10250, Tp1g10280, Tp1g10610, Tp1g11110, Tp1g11350, Tp1g11430, Tp1g11920, Tp1g11950, Tp1g12870, Tp1g12980, Tp1g13630, Tp1g14210, Tp1g14250, Tp1g15060, Tp1g15400, Tp1g15660, Tp1g16060, Tp1g16870, Tp1g18220, Tp1g18330, Tp1g18700, Tp1g19700, Tp1g20360, Tp1g20870,
Tp1g22510, Tp1g22670, Tp1g22720, Tp1g22950, Tp1g23090, Tp1g23400, Tp1g23500, Tp1g23550, Tp1g24260, Tp1g25710, Tp1g26000, Tp1g26080, Tp1g27040, Tp1g27890, Tp1g27900, Tp1g28140, Tp1g28160, Tp1g28350, Tp1g28500, Tp1g29280, Tp1g30310, Tp1g30590, Tp1g31440, Tp1g32720, Tp1g33600,
Tp1g34080, Tp1g34090, Tp1g34440, Tp1g34820, Tp1g35620, Tp1g36220, Tp1g36520, Tp1g36750, Tp1g36870, Tp1g36880, Tp1g37060, Tp1g37160, Tp1g38210, Tp1g38820, Tp1g39330, Tp1g39500, Tp1g39780, Tp1g40190, Tp1g40320, Tp1g40640, Tp1g41610, Tp1g41720, Tp2g00230, Tp2g00840, Tp2g01150,
Tp2g01380, Tp2g01430, Tp2g04680, Tp2g04710, Tp2g05360, Tp2g05690, Tp2g07870, Tp2g07890, Tp2g09260, Tp2g09370, Tp2g09970, Tp2g09980, Tp2g10510, Tp2g10620, Tp2g11550, Tp2g11680, Tp2g12060, Tp2g13590, Tp2g14450, Tp2g17050, Tp2g17410, Tp2g18430, Tp2g18610, Tp2g18710, Tp2g19560,
Tp2g19860, Tp2g20320, Tp2g20890, Tp2g20970, Tp2g21320, Tp2g21460, Tp2g21870, Tp2g21940, Tp2g23700, Tp2g23710, Tp2g23990, Tp2g24160, Tp2g24350, Tp2g24590, Tp2g24710, Tp2g25150, Tp2g25160, Tp2g25220, Tp2g25280, Tp2g25390, Tp2g25580, Tp2g26070, Tp2g26330, Tp2g26470, Tp2g28770,
Tp2g29020, Tp2g29440, Tp2g29570, Tp2g29950, Tp2g30650, Tp2g30660, Tp3g00050, Tp3g00130, Tp3g00260, Tp3g00270, Tp3g00620, Tp3g00630, Tp3g01740, Tp3g01940, Tp3g02850, Tp3g04470, Tp3g04790, Tp3g05460, Tp3g06310, Tp3g07330, Tp3g07740, Tp3g08360, Tp3g08410, Tp3g08610, Tp3g09380,
Tp3g09500, Tp3g09510, Tp3g10100, Tp3g10950, Tp3g11440, Tp3g12060, Tp3g13310, Tp3g13710, Tp3g14460, Tp3g14830, Tp3g14840, Tp3g15490, Tp3g15790, Tp3g15940, Tp3g16150, Tp3g16320, Tp3g16680, Tp3g16690, Tp3g17070, Tp3g17670, Tp3g17680, Tp3g19990, Tp3g21530, Tp3g21740, Tp3g22120,
Tp3g22950, Tp3g24610, Tp3g24630, Tp3g25380, Tp3g26130, Tp3g27730, Tp3g28110, Tp3g28600, Tp3g28970, Tp3g29330, Tp3g30170, Tp3g30600, Tp3g31350, Tp3g31460, Tp3g31480, Tp3g32630, Tp3g32860, Tp3g33080, Tp3g33200, Tp3g33370, Tp3g33410, Tp3g33680, Tp3g33690, Tp3g33700, Tp3g33710,
Tp3g33820, Tp3g33890, Tp3g33980, Tp3g33990, Tp3g34170, Tp4g00120, Tp4g00140, Tp4g00790, Tp4g00860, Tp4g01540, Tp4g01850, Tp4g02190, Tp4g02380, Tp4g02390, Tp4g03060, Tp4g03420, Tp4g03720, Tp4g03970, Tp4g04970, Tp4g05610, Tp4g05830, Tp4g06310, Tp4g08630, Tp4g10510, Tp4g10790,
Tp4g11280, Tp4g11290, Tp4g12020, Tp4g12640, Tp4g12760, Tp4g14000, Tp4g14550, Tp4g14890, Tp4g15220, Tp4g15270, Tp4g16530, Tp4g16980, Tp4g18490, Tp4g18600, Tp4g18610, Tp4g18620, Tp4g18940, Tp4g19270, Tp4g19380, Tp4g20060, Tp4g21020, Tp4g21080, Tp4g21200, Tp4g21260, Tp4g22030,
Tp4g22070, Tp4g22330, Tp4g22340, Tp4g22380, Tp4g23000, Tp4g23020, Tp4g23300, Tp4g23490, Tp4g23810, Tp4g24410, Tp4g24590, Tp4g25360, Tp4g26240, Tp4g26260, Tp4g26280, Tp4g26370, Tp4g26840, Tp4g28010, Tp4g28160, Tp4g28180, Tp4g28190, Tp4g28230, Tp4g28340, Tp4g28940, Tp4g30020,
Tp5g00140, Tp5g00210, Tp5g00290, Tp5g00890, Tp5g01180, Tp5g01210, Tp5g01870, Tp5g01880, Tp5g02710, Tp5g02720, Tp5g02780, Tp5g02810, Tp5g02890, Tp5g02920, Tp5g03020, Tp5g03290, Tp5g03610, Tp5g04000, Tp5g04430, Tp5g05300, Tp5g05310, Tp5g05680, Tp5g05900, Tp5g06440, Tp5g06870,
Tp5g07060, Tp5g07760, Tp5g08090, Tp5g08840, Tp5g09290, Tp5g09430, Tp5g10230, Tp5g10890, Tp5g10980, Tp5g11130, Tp5g12220, Tp5g12510, Tp5g13870, Tp5g14040, Tp5g14500, Tp5g14670, Tp5g14680, Tp5g16890, Tp5g17310, Tp5g17620, Tp5g18250, Tp5g18490, Tp5g19670, Tp5g20150, Tp5g22470,
Tp5g22590, Tp5g22970, Tp5g25090, Tp5g25450, Tp5g25830, Tp5g26530, Tp5g26870, Tp5g28930, Tp5g28940, Tp5g29120, Tp5g29250, Tp5g29310, Tp5g31240, Tp5g31250, Tp5g32260, Tp5g32720, Tp5g32920, Tp5g33010, Tp5g33300, Tp5g33380, Tp5g33650, Tp5g33930, Tp5g34100, Tp5g34240, Tp5g34650,
Tp5g34720, Tp5g35230, Tp5g35810, Tp6g00130, Tp6g00150, Tp6g00390, Tp6g01270, Tp6g01310, Tp6g01350, Tp6g01500, Tp6g02080, Tp6g02090, Tp6g02370, Tp6g02850, Tp6g02980, Tp6g03170, Tp6g03980, Tp6g04440, Tp6g04980, Tp6g05410, Tp6g05520, Tp6g05700, Tp6g06260, Tp6g07410, Tp6g07430,
Tp6g08640, Tp6g09620, Tp6g09760, Tp6g10230, Tp6g10790, Tp6g11240, Tp6g13170, Tp6g13340, Tp6g13590, Tp6g14230, Tp6g14530, Tp6g14630, Tp6g15100, Tp6g15220, Tp6g15610, Tp6g16290, Tp6g16500, Tp6g16980, Tp6g17120, Tp6g17690, Tp6g17700, Tp6g18130, Tp6g18450, Tp6g18460, Tp6g19280,
Tp6g19390, Tp6g19990, Tp6g20180, Tp6g20770, Tp6g20910, Tp6g21120, Tp6g21950, Tp6g22000, Tp6g22670, Tp6g23910, Tp6g24570, Tp6g25590, Tp6g25640, Tp6g25660, Tp6g26020, Tp6g26550, Tp6g26560, Tp6g27090, Tp6g28120, Tp6g28710, Tp6g29580, Tp6g29800, Tp6g30030, Tp6g30420, Tp6g30470,
Tp6g30850, Tp6g30990, Tp6g31560, Tp6g32110, Tp6g32120, Tp6g32570, Tp6g33560, Tp6g33580, Tp6g33660, Tp6g33680, Tp6g33900, Tp6g34250, Tp6g34500, Tp6g35540, Tp6g36280, Tp6g36330, Tp6g36540, Tp6g36700, Tp6g36900, Tp6g36910, Tp6g37160, Tp6g38260, Tp6g38310, Tp6g38420, Tp6g39220,
Tp6g39230, Tp6g39300, Tp6g39630, Tp6g40080, Tp6g40390, Tp6g40540, Tp6g40770, Tp6g40890, Tp6g41010, Tp6g41160, Tp6g41170, Tp7g01190, Tp7g01990, Tp7g02120, Tp7g02130, Tp7g03970, Tp7g04010, Tp7g05370, Tp7g05720, Tp7g05910, Tp7g06870, Tp7g07280, Tp7g08370, Tp7g08810, Tp7g08980,
Tp7g10330, Tp7g10880, Tp7g11130, Tp7g11570, Tp7g11890, Tp7g12120, Tp7g13140, Tp7g13400, Tp7g13580, Tp7g13870, Tp7g14310, Tp7g14860, Tp7g15340, Tp7g15350, Tp7g15360, Tp7g16360, Tp7g16490, Tp7g17250, Tp7g17660, Tp7g17950, Tp7g18370, Tp7g19170, Tp7g19860, Tp7g19970, Tp7g20390,
Tp7g21080, Tp7g22260, Tp7g22960, Tp7g23050, Tp7g23640, Tp7g24270, Tp7g24600, Tp7g24960, Tp7g24970, Tp7g25430, Tp7g25850, Tp7g26140, Tp7g26420, Tp7g27700, Tp7g28010, Tp7g28060, Tp7g28690, Tp7g29280, Tp7g29320, Tp7g29500, Tp7g29810, Tp7g30000, Tp7g30130, Tp7g30200, Tp7g30420,
Tp7g31970, Tp7g31980, Tp7g32650, Tp7g32990, Tp7g33220, Tp7g33700, Tp7g33930, Tp7g33940, Tp7g34570, Tp7g34740, Tp7g35320, Tp7g35800, Tp7g35890, Tp7g37410, Tp7g37430, Tp7g37520, Tp7g37570, Tp7g37620
